Metabolic network seed_Seed192222_1 of Campylobacter jejuni subsp. jejuni serotype O:2 (strain ATCC 700819 / NCTC 11168): one group of reactions.

- L-glutamate:tRNA(Glu) ligase (AMP-forming) (rxn06937): ATP + L-glutamate + a tRNAglu => diphosphate + AMP + L-Glutamyl-tRNA-Glu [cytoplasm]. Genes: peg.1212

Group: Ligases: forming carbon-oxygen bonds (EC 6.1)
